Chromatin organisation > post-translational histone modification > histone methylation > JmjC-domain histone demethylase activities > histone demethylase (PKDM8)
Beta vulgaris subsp. vulgaris, MapMan bin assignment (MapMan store resource 534)

Identifier: 12.3.1.4.6
Parent bin: Chromatin organisation > post-translational histone modification > histone methylation > JmjC-domain histone demethylase activities

Genes assigned to this bin (1):
- bv5_106970_xzta
